Pyridoxal phosphate biosynthesis in Parolsenella catena JCM 31932

Genome GCF_003966955.1 (Actinomycetota); 5 of 8 orthologous groups present.

- PdxB, 4-phosphoerythronate dehydrogenase (COG1052; EC 1.1.1.290): Pcatena_RS02545 (WP_126421342.1, 318 aa), Pcatena_RS06215 (WP_126422621.1, 326 aa), Pcatena_RS06235 (WP_126422625.1, 331 aa), Pcatena_RS06430 (WP_126422687.1, 330 aa)
  4-phospho-D-erythronate + NAD(+) = (R)-3-hydroxy-2-oxo-4-phosphooxybutanoate + NADH + H(+)
- dxs, Deoxyxylulose-5-phosphate synthase (COG1154; EC 2.2.1.7): Pcatena_RS01930 (WP_126421139.1, 596 aa)
  D-glyceraldehyde 3-phosphate + pyruvate + H(+) = 1-deoxy-D-xylulose 5-phosphate + CO2
- pdxK, Pyridoxal/pyridoxine/pyridoxamine kinase (COG2240; EC 2.7.1.35): Pcatena_RS00140 (WP_126420535.1, 290 aa)
  pyridoxal + ATP = pyridoxal 5'-phosphate + ADP + H(+)
- SNZ1, Pyridoxal 5'-phosphate synthase subunit PdxS (COG0214; EC 4.3.3.6): Pcatena_RS04875 (WP_126422153.1, 293 aa)
  aldehydo-D-ribose 5-phosphate + D-glyceraldehyde 3-phosphate + L-glutamine = pyridoxal 5'-phosphate + L-glutamate + phosphate + 3 H2O + H(+)
- SNZ2, Pyridoxal 5'-phosphate synthase subunit PdxT (glutamine amidotransferase) (COG0311; EC 4.3.3.6): Pcatena_RS04880 (WP_126422155.1, 188 aa)
  aldehydo-D-ribose 5-phosphate + D-glyceraldehyde 3-phosphate + L-glutamine = pyridoxal 5'-phosphate + L-glutamate + phosphate + 3 H2O + H(+)
Not found in this genome: pdxA (COG1995), pdxJ (COG0854), pdxH (COG0259)
